Organism: Nanchangia anserum. Proteins placed by automatic annotation (unreviewed entries).

Member: phosphatidylglycerol--prolipoprotein diacylglyceryl transferase (EC 2.5.1.145). Genes: lgt (H8R10_00335, A0A8I0G6I5)
  L-cysteinyl-[prolipoprotein] + a 1,2-diacyl-sn-glycero-3-phospho-(1'-sn-glycerol) = an S-1,2-diacyl-sn-glyceryl-L-cysteinyl-[prolipoprotein] + sn-glycerol 1-phosphate + H(+) [RHEA:56712]

Pathway: lipoprotein biosynthesis (diacylglyceryl transfer) (protein modification) in Nanchangia anserum.
